Cadherin signaling - Galdieria sulphuraria
KEGG pathway gsl04519
Organism: Galdieria sulphuraria (Eukaryotes > Plants > Red algae > Bangiophyceae)
Derived from the reference map by orthology, which does not show that the pathway is active here.

Genes:
* Gasu_25940: cell division control protein 42 [K04392]
* Gasu_17630: actin [K05692]
* Gasu_35850: 14-3-3 protein-like protein [K06630]
* Gasu_38270: 14-3-3 protein-like protein [K06630]
* Gasu_59170: 14-3-3 protein-like protein [K06630]
* Gasu_16870: presenilin family protein [K04505; EC 3.4.23.-]
* Gasu_16480: hypothetical protein [K06170]
* Gasu_50270: protein phosphatase [K06269; EC 3.1.3.16]
